Asparagine biosynthesis in Blautia hansenii DSM 20583

Genome GCF_002222595.2 (Clostridia); 2 of 2 orthologous groups present.

- AsnA, Asparagine synthetase A (COG2502; EC 6.3.1.1): CGC63_RS02760 (WP_004221041.1, 335 aa)
- AsnB, Asparagine synthetase B (glutamine-hydrolyzing) (COG0367; EC 6.3.5.4): CGC63_RS10970 (WP_003019778.1, 555 aa), CGC63_RS13890 (WP_040351008.1, 526 aa)
